Organism: Zea mays
Source: MapMan bin assignment (PLAZA 5.0)

Component MED12 (4):
LOC100384108, LOC103630556, Zm00001eb055510, Zm00001eb382450

Component MED13 (1):
- LOC100279985 (uncharacterized LOC100279985)

Component CDK8 (1):
LOC100284562

Component CycC (1):
- LOC100193909 (uncharacterized LOC100193909)

MapMan bin: RNA biosynthesis > RNA polymerase II-dependent transcription > transcription co-activation > MEDIATOR complex > regulatory kinase module
Identifier: 15.3.4.4.4
Parent bin: RNA biosynthesis > RNA polymerase II-dependent transcription > transcription co-activation > MEDIATOR complex
Child terms with annotated genes: RNA biosynthesis > RNA polymerase II-dependent transcription > transcription co-activation > MEDIATOR complex > regulatory kinase module > component MED12 (4); RNA biosynthesis > RNA polymerase II-dependent transcription > transcription co-activation > MEDIATOR complex > regulatory kinase module > component MED13 (1); RNA biosynthesis > RNA polymerase II-dependent transcription > transcription co-activation > MEDIATOR complex > regulatory kinase module > component CDK8 (1); RNA biosynthesis > RNA polymerase II-dependent transcription > transcription co-activation > MEDIATOR complex > regulatory kinase module > component CycC (1)
